Polypeptide chain elongation in Roseivivax jejudonensis

Class: Protein biosynthesis. Proteins placed by automatic annotation (unreviewed entries).

Other members. Genes: efp (ROJ8625_04034, A0A1X7AAL4)
